L-lysine degradation via saccharopine pathway in Macrococcoides canis

Class: Amino-acid degradation. Proteins placed by automatic annotation (unreviewed entries).

Sub-pathway: glutaryl-CoA from L-lysine
Step 6 of 6: dihydrolipoyllysine-residue succinyltransferase (EC 2.3.1.61). Genes: odhB (MCCS_12460, A0A1W7ABC2)
  N(6)-[(R)-dihydrolipoyl]-L-lysyl-[protein] + succinyl-CoA = N(6)-[(R)-S(8)-succinyldihydrolipoyl]-L-lysyl-[protein] + CoA [RHEA:15213]
